Organism: Amborella trichopoda
Source: MapMan bin assignment (PLAZA 5.0)

Genes assigned to this bin (1):
- ATR1096G138

MapMan bin: Protein homeostasis > autophagy > nucleation complexes > complex-II component VPS38/UVRAG
Identifier: 19.3.2.6
Parent bin: Protein homeostasis > autophagy > nucleation complexes
